Protein ubiquitination in Filobasidium floriforme

Class: Protein modification. Proteins placed by automatic annotation (unreviewed entries).

Other members. Genes: FFLO_05172 (A0A8K0JHB2), FFLO_05146 (A0A8K0JHV6), FFLO_05885 (A0A8K0JIA9), FFLO_02825 (A0A8K0JLZ4), FFLO_04957 (A0A8K0JN99), FFLO_00578 (A0A8K0JR26), FFLO_00258 (A0A8K0JRS2), FFLO_00302 (A0A8K0JSN9), FFLO_05615 (A0A8K0NN20), FFLO_01819 (A0A8K0NPP6)
